Path2Models BMID000000140616: Cyanoamino acid metabolism
Organism: Sulfobacillus acidophilus (strain ATCC 700253 / DSM 10332 / NAL)
11 reactions and 17 genes.
The model assigns no subsystems; reactions are grouped by the KEGG pathway of their KEGG reaction, so a group may be only a fragment of its pathway. Arrows are two-way because the pipeline did not curate directions.

1. 5,10-Methylenetetrahydrofolate:glycine hydroxymethyltransferase (MNXR2619_i), EC 2.1.2.1
   (6R)-5,10-methylenetetrahydrofolate + H2O + glycine ⇌ L-serine + (6S)-5,6,7,8-tetrahydrofolate  (intracellular)
   Genes: Sulac_1600 or Sulac_1079 or MetaCyc_GHYT_1598_MONOMER or MetaCyc_GHYT_1649_MONOMER

2. (5-Glutamyl)-peptide:amino-acid 5-glutamyltransferase (MNXR41383_i), EC 2.3.2.2
   H2O + gamma-Glutamyl-beta-cyanoalanine ⇌ H(+) + 3-cyano-L-alaninate + L-glutamate  (intracellular)
   Genes: Sulac_3485

3. gamma-Glutamyl-beta-aminopropiononitrile amidohydrolase (MNXR59575_i), EC 2.3.2.2
   H2O + gamma-glutamyl-beta-aminopropiononitrile ⇌ β-aminopropionitrile + L-glutamate  (intracellular)
   Genes: Sulac_3485

4. RXN-5341.c (MNXR22682_i), EC 3.2.1.21
   H2O + linamarin ⇌ beta-D-glucose + 2-hydroxy-2-methylpropanenitrile  (intracellular)
   Genes: Sulac_2122 or Sulac_2130 or MetaCyc_GHYT_2171_MONOMER

5. RXN-9674.c (MNXR23958_i), EC 3.2.1.21
   beta-D-glucose + (2R)-2-hydroxy-2-methylbutanenitrile ⇌ lotaustralin + H2O  (intracellular)
   Genes: Sulac_2122 or Sulac_2130 or MetaCyc_GHYT_2171_MONOMER

6. RXN-9588.c (MNXR12066_i), EC 3.2.1.-, 3.2.1.21
   H2O + dhurrin ⇌ beta-D-glucose + (S)-4-hydroxymandelonitrile  (intracellular)
   Genes: Sulac_2122 or Sulac_2130

7. amygdalin beta-glucosidase (MNXR8496_i), EC 3.2.1.117, 3.2.1.21
   H2O + (R)-amygdalin ⇌ (R)-prunasin + D-glucopyranose  (intracellular)
   Genes: Sulac_2122 or Sulac_2130

8. (R)-Prunasin beta-D-glucohydrolase (MNXR8497_i), EC 3.2.1.118, 3.2.1.21
   H2O + (R)-prunasin ⇌ mandelonitrile + D-glucopyranose  (intracellular)
   Genes: Sulac_2122 or Sulac_2130

9. Formamide amidohydrolase (MNXR2273_i), EC 3.5.1.49
   formamide + H2O ⇌ NH4(+) + formate  (intracellular)
   Genes: Sulac_0999 or MetaCyc_GHYT_1024_MONOMER or MetaCyc_GHYT_2253_MONOMER or MetaCyc_GHYT_2372_MONOMER

10. L-aspartate:ammonia ligase (AMP-forming) (MNXR844_i), EC 6.3.1.1, 6.3.5.4
   H(+) + diphosphate(3-) + AMP + L-asparagine zwitterion ⇌ NH4(+) + ATP + L-aspartate(1-)  (intracellular)
   Genes: Sulac_2562 or Sulac_2912 or MetaCyc_GHYT_2608_MONOMER or MetaCyc_GHYT_2966_MONOMER

11. L-Asparagine amidohydrolase (MNXR842_i), EC 3.5.1.1, 3.5.1.38, 3.5.5.4
   NH4(+) + L-aspartate(1-) ⇌ L-asparagine zwitterion + H2O  (intracellular)
   Genes: Sulac_2562 or Sulac_2912 or MetaCyc_GHYT_2755_MONOMER